L-arabinose degradation via L-ribulose in Pseudescherichia vulneris NBRC 102420

Class: Carbohydrate degradation. Proteins placed by automatic annotation (unreviewed entries).

Sub-pathway: D-xylulose 5-phosphate from L-arabinose (bacterial route)
Step 1 of 3: L-arabinose isomerase (EC 5.3.1.4). Genes: araA (EV102420_08_02590, A0A090UZ23)
  beta-L-arabinopyranose = L-ribulose [RHEA:14821]
Step 2 of 3: ribulokinase (EC 2.7.1.16). Genes: araB (EV102420_08_02600, A0A090VRN9)
  D-ribulose + ATP = D-ribulose 5-phosphate + ADP + H(+) [RHEA:17601]
  L-ribulose + ATP = L-ribulose 5-phosphate + ADP + H(+) [RHEA:22072]
Step 3 of 3: L-ribulose-5-phosphate 4-epimerase (EC 5.1.3.4). Genes: araD (EV102420_08_02580, A0A090UYT7)
  L-ribulose 5-phosphate = D-xylulose 5-phosphate [RHEA:22368]
